Organism: Brassica rapa
Source: MapMan bin assignment (PLAZA 5.0)

Genes assigned to this bin (2):
- BraA06t27081Z
- BraA09t35961Z

MapMan bin: Cytoskeleton organisation > microfilament network > actin polymerisation > Arp2/3 actin polymerization initiation complex > component Arp2
Identifier: 20.2.2.1.1
Parent bin: Cytoskeleton organisation > microfilament network > actin polymerisation > Arp2/3 actin polymerization initiation complex
